Organism: Pontibacillus litoralis JSM 072002. Proteins placed by automatic annotation (unreviewed entries).

Sub-pathway: glycine from L-serine
Step 1 of 1: glycine hydroxymethyltransferase (EC 2.1.2.1). Genes: glyA (N784_04665, A0A0A5G5S8)
  (6R)-5,10-methylene-5,6,7,8-tetrahydrofolate + glycine + H2O = (6S)-5,6,7,8-tetrahydrofolate + L-serine [RHEA:15481]

Pathway: glycine biosynthesis (amino-acid biosynthesis) in Pontibacillus litoralis JSM 072002.
